Glutamate and glutamine metabolism in Aspergillus oryzae
Subsystem of panAsp_v1 (panAsp-GEM), a genome-scale metabolic model of Aspergillus oryzae. It holds 17 reactions and 25 genes.

- H2O + NAD(+) + succinate semialdehyde -> NADH + succinate in the cytoplasm. Succinate-semialdehyde dehydrogenase (EC 1.2.1.16), encoded by AO090009000135;AO090020000216;AO090009000134 or AO090023000754;AO090005001383;AO090005001382.
- ATP + L-glutamine + transfer RNA -> AMP + L-glutaminyl-tRNA(Gln) + diphosphate in the mitochondrion. Glutaminyl-tRNA synthetase (EC 6.1.1.18), encoded by AO090003000698.
- L-glutamate -> CO2 + gamma-aminobutyrate in the cytoplasm. Glutamate decarboxylase (EC 4.1.1.15), encoded by AO090005000539;AO090005000538;AO090005000537 or AO090003000664;AO090003000666 or AO090103000342;AO090103000343 or AO090005000704.
- succinate semialdehyde + NADP(+) -> NADPH + succinate in the cytoplasm. Succinate-semialdehyde dehydrogenase (EC 1.2.1.16), encoded by AO090009000135;AO090020000216;AO090009000134 or AO090023000754;AO090005001383;AO090005001382.
- 2-oxoglutarate + L-glutamine + NADPH -> 2 L-glutamate + NADP(+) in the cytoplasm. NADPH-dependent glutamate synthase (EC 1.4.1.13), encoded by AO090012000988.
- L-glutamate + H2O + NADP(+) <-> 2-oxoglutarate + NADPH + NH3 in the cytoplasm. Glutamate dehydrogenase (EC 1.4.1.4), encoded by AO090023000579 or AO090023000923.
- L-glutamate + NAD(+) <-> 2-oxoglutarate + NADH + NH3 in the cytoplasm. NAD-dependent glutamate dehydrogenase (EC 1.4.1.2), encoded by AO090001000717.
- ATP + L-glutamate + NH3 -> ADP + L-glutamine + phosphate in the cytoplasm. Glutamine synthetase (EC 6.3.1.2), encoded by AO090009000268;AO090009000269 or AO090011000308 or AO090009000558;AO090026000090.
- L-glutamine -> L-glutamate + NH3 in the cytoplasm. Glutaminase (EC 3.5.1.2), encoded by AO090003000638;AO090003000637 or AO090020000289 or AO090001000625;AO090001000626.
- ATP + L-glutamate + transfer RNA -> AMP + L-glutamyl-tRNA(Glu) + diphosphate in the cytoplasm. Glutamyl-tRNA synthetase (EC 6.1.1.17), encoded by AO090102000566;AO090011000526.
- beta-D-fructofuranose 6-phosphate + L-glutamine -> D-glucosamine 6-phosphate + L-glutamate in the cytoplasm. Glucosamine-fructose-6-phosphate aminotransferase (EC 2.6.1.16), encoded by AO090003001475;AO090003000003;AO090003001474.
- acetyl-CoA + D-glucosamine 6-phosphate <-> CoA + N-acetyl-D-glucosamine 6-phosphate in the cytoplasm. Glucosamine-phosphate N-acetyltransferase (EC 2.3.1.4), encoded by AO090120000132 or AO090023000785;AO090023000786.
- N-acetyl-D-glucosamine 6-phosphate <-> N-acetyl-D-glucosamine 1-phosphate in the cytoplasm. N-acetylglucosamine-phosphate mutase (EC 5.4.2.3), encoded by AO090001000429.
- ATP + L-glutamine + transfer RNA -> AMP + L-glutaminyl-tRNA(Gln) + diphosphate in the cytoplasm. Glutaminyl-tRNA synthetase (EC 6.1.1.18), encoded by AO090701000597.
- L-glutamate + NAD(+) <-> 2-oxoglutarate + NADH + NH3 in the mitochondrion. NAD-dependent glutamate dehydrogenase (EC 1.4.1.2), encoded by AO090001000717.
- 2-oxoglutarate + gamma-aminobutyrate -> L-glutamate + succinate semialdehyde in the mitochondrion. 4-aminobutyrate aminotransferase (EC 2.6.1.19), encoded by AO090701000206.
- ATP + L-glutamate + transfer RNA -> AMP + L-glutamyl-tRNA(Glu) + diphosphate in the mitochondrion. Glutamyl-tRNA synthetase (EC 6.1.1.17), encoded by AO090102000234.